# Rap guanine nucleotide exchange factor 2 (Rapgef2, UniProt D3ZD17)

Organism: Rattus norvegicus

## Function
Functions as a guanine nucleotide exchange factor (GEF), which activates Rap and Ras family of small GTPases by exchanging bound GDP for free GTP in a cAMP-dependent manner. Serves as a link between cell surface receptors and Rap/Ras GTPases in intracellular signaling cascades. Acts also as an effector for Rap1 by direct association with Rap1-GTP thereby leading to the amplification of Rap1-mediated signaling. Shows weak activity on HRAS. It is controversial whether RAPGEF2 binds cAMP and cGMP or not. Its binding to ligand-activated beta-1 adrenergic receptor ADRB1 leads to the Ras activation through the G(s)-alpha signaling pathway. Involved in the cAMP-induced Ras and Erk1/2 signaling pathway that leads to sustained inhibition of long term melanogenesis by reducing dendrite extension and melanin synthesis. Provides also inhibitory signals for cell proliferation of melanoma cells and promotes their apoptosis in a cAMP-independent nanner. Regulates cAMP-induced neuritogenesis by mediating the Rap1/B-Raf/ERK signaling through a pathway that is independent on both PKA and RAPGEF3/RAPGEF4. Involved in neuron migration and in the formation of the major forebrain fiber connections forming the corpus callosum, the anterior commissure and the hippocampal commissure during brain development. Involved in neuronal growth factor (NGF)-induced sustained activation of Rap1 at late endosomes and in brain-derived neurotrophic factor (BDNF)-induced axon outgrowth of hippocampal neurons. Plays a role in the regulation of embryonic blood vessel formation and in the establishment of basal junction integrity and endothelial barrier function. May be involved in the regulation of the vascular endothelial growth factor receptor KDR and cadherin CDH5 expression at allantois endothelial cell-cell junctions.

## Reactions it takes part in
cAMP + Rap guanine nucleotide exchange factor 2 => Rap guanine nucleotide exchange factor 2 with cAMP